Pyrimidine biosynthesis in Lentilitoribacter Alg239-R112

Genome GCF_900537175.1 (Alphaproteobacteria); 9 of 10 orthologous groups present.

- PyrB, Asparta (COG0540; Hte carbamoyltransferase, catalytic subunit): G3W54_RS06355 (WP_162653583.1, 310 aa)
- PyrC, Dihydroorotase (COG0418; EC 3.5.2.3): G3W54_RS15880 (WP_162654246.1, 348 aa)
  (S)-dihydroorotate + H2O = N-carbamoyl-L-aspartate + H(+)
- AllB, Dihydroorotase (COG0044; EC 3.5.2.3): G3W54_RS06360 (WP_162652263.1, 430 aa), G3W54_RS18010 (WP_162654901.1, 483 aa)
  (S)-dihydroorotate + H2O = N-carbamoyl-L-aspartate + H(+)
- PyrD, Dihydroorotate dehydrogenase (COG0167; EC 1.3.5.2): G3W54_RS15705 (WP_162654212.1, 365 aa), G3W54_RS17980 (WP_162654674.1, 436 aa)
  (S)-dihydroorotate + a quinone = orotate + a quinol
- PyrE, Orotate phosphoribosyltransferase (COG0461; EC 2.4.2.10): G3W54_RS03480 (WP_162651747.1, 172 aa)
  orotidine 5'-phosphate + diphosphate = orotate + 5-phospho-alpha-D-ribose 1-diphosphate
- Adk, Adenylate kinase (COG0563; EC 2.7.4.3): G3W54_RS01500 (WP_197742768.1, 189 aa), G3W54_RS14615 (WP_162654013.1, 216 aa)
  AMP + ATP = 2 ADP
- PyrH, Uridylate kinase (COG0528; EC 2.7.4.22): G3W54_RS13770 (WP_162653818.1, 240 aa)
  UMP + ATP = UDP + ADP
- Ndk, Nucleoside diphosphate kinase (COG0105; EC 2.7.4.6): G3W54_RS03550 (WP_162651760.1, 140 aa)
  (1) a ribonucleoside 5'-diphosphate + ATP = a ribonucleoside 5'-triphosphate + ADP. (2) a 2'-deoxyribonucleoside 5'-diphosphate + ATP = a 2'-deoxyribonucleoside 5'-triphosphate + ADP
- PyrG, CTP synthase (UTP-ammonia lyase) (COG0504; EC 6.3.4.2): G3W54_RS13875 (WP_162653853.1, 543 aa)
  UTP + L-glutamine + ATP + H2O = CTP + L-glutamate + ADP + phosphate + 2 H(+)
Not found in this genome: PyrF (COG0284)
